One subsystem of AGORA2 Comamonas testosteroni CNB 2, a genome-scale metabolic model of Comamonas testosteroni CNB 2, version 2.01: 9 reactions and 12 genes.

1. N-acetylglutamate synthase, EC 2.3.1.1
   Acetyl-CoA + L-glutamate -> N-acetyl-L-glutamate(2-) + CoA + H+  (cytosol)
   Genes: 688245.4.2262_1.peg or 688245.4.883_19_1.peg or 688245.4.883_19_1.peg

2. Acetylornithine deacetylase, reversible, EC 3.5.1.14, 3.5.1.16
   N(2)-acetyl-L-ornithine + H2O <-> Acetate + Ornithine  (cytosol)
   Genes: 688245.4.297_8.peg or 688245.4.3855_8.peg

3. L Citrulline N5 carbamoyldihydrolase
   L-citrulline + H2O + 2 H+ <-> CO2 + Ammonium + Ornithine  (cytosol)
   Genes: g.2973.peg.1712

4. ornithine carbamoyltransferase, EC 2.1.3.3
   Carbamoyl phosphate + Ornithine <-> L-citrulline + H+ + phosphate  (cytosol)
   Genes: 688245.4.3856_21.peg

5. Ornithine Decarboxylase, EC 4.1.1.17
   H+ + Ornithine -> CO2 + Putrescine  (cytosol)
   Genes: g.2973.peg.1758 or g.2973.peg.3091

6. Spermidine Synthase, EC 2.5.1.16
   S-Adenosylmethioninamine + Putrescine -> 5-Methylthioadenosine + H+ + Spermidine  (cytosol)
   Genes: g.2973.peg.4180 or g.2973.peg.1185

7. N-acetyl-g-glutamyl-phosphate reductase, EC 1.2.1.38
   2-acetamido-5-oxopentanoate + NADP+ + phosphate <-> N-acetyl-L-gamma-glutamyl phosphate(3-) + H+ + NADPH  (cytosol)
   Genes: 688245.4.4439_5.peg

8. Arginase, EC 3.5.3.1
   L-arginine + H2O -> Ornithine + Urea  (cytosol)
   Genes: g.2973.peg.3619

9. L-Glutamate 5-Semialdehyde Dehydratase (Spontaneous)
   L-Glutamate 5-semialdehyde -> 1-Pyrroline-5-carboxylate + H2O + H+  (cytosol)

Genes: 688245.4.2262_1.peg, 688245.4.883_19_1.peg, 688245.4.297_8.peg, 688245.4.3855_8.peg, 688245.4.4439_5.peg, g.2973.peg.3619, g.2973.peg.1712, 688245.4.3856_21.peg, g.2973.peg.1758, g.2973.peg.3091, g.2973.peg.4180, g.2973.peg.1185

Subsystem: Urea cycle